# Protein modification > phosphorylation > STE protein kinase superfamily > protein kinase (MAP4K)

Organism: Aquilegia oxysepala
Source: MapMan bin assignment (PLAZA 5.0)

Genes assigned to this bin (7):
Aqoxy1G02338, Aqoxy2G03597, Aqoxy3G01037, Aqoxy3G02943, Aqoxy3G03651, Aqoxy7G00026, Aqoxy7G02498

Identifier: 18.4.2.3
Parent bin: Protein modification > phosphorylation > STE protein kinase superfamily
